Organism: Desulfocurvibacter africanus subsp. africanus str. Walvis Bay. Proteins placed by automatic annotation (unreviewed entries).

Sub-pathway: L-tryptophan from chorismate
Step 2 of 5: anthranilate phosphoribosyltransferase (EC 2.4.2.18). Genes: trpD (Desaf_1874, F3Z2N8)
  N-(5-phospho-beta-D-ribosyl)anthranilate + diphosphate = 5-phospho-alpha-D-ribose 1-diphosphate + anthranilate [RHEA:11768]
Step 3 of 5: phosphoribosylanthranilate isomerase (EC 5.3.1.24). Genes: trpF (Desaf_1499, F3Z0L2), trpF (Desaf_1872, F3Z2N6)
  N-(5-phospho-beta-D-ribosyl)anthranilate = 1-(2-carboxyphenylamino)-1-deoxy-D-ribulose 5-phosphate [RHEA:21540]
Step 4 of 5: indole-3-glycerol-phosphate synthase (EC 4.1.1.48). Genes: Desaf_1873 (F3Z2N7)
  1-(2-carboxyphenylamino)-1-deoxy-D-ribulose 5-phosphate + H(+) = (1S,2R)-1-C-(indol-3-yl)glycerol 3-phosphate + CO2 + H2O [RHEA:23476]
Step 5 of 5: tryptophan synthase (EC 4.2.1.20). Genes: trpA (Desaf_1870, F3Z2N4), trpB (Desaf_1871, F3Z2N5)
  (1S,2R)-1-C-(indol-3-yl)glycerol 3-phosphate + L-serine = D-glyceraldehyde 3-phosphate + L-tryptophan + H2O [RHEA:10532]

Pathway: L-tryptophan biosynthesis (amino-acid biosynthesis) in Desulfocurvibacter africanus subsp. africanus str. Walvis Bay.
